# Other types of O-glycan biosynthesis - Salinispora tropica
KEGG pathway stp00514
Organism: Salinispora tropica (Prokaryotes > Bacteria > Actinomycetota > Salinispora)
The steps and any description are KEGG's general ones. This genome's genes are matched to them by orthology.
Class: Metabolism > Glycan biosynthesis and metabolism

O-linked glycosylation is the attachment of monosaccharides to the hydroxyl groups of amino acids, mostly serine and threonine, and is found in eukaryotes, archaea and bacteria. O-glycans exhibit diverse types of modifications where the innermost monosaccharide is N-acetylgalactosamine (map00512), mannose in mammals (map00515), and others (this map) including N-acetylglucosamine, fucose, glucose, galactose, mannose in yeast and arabinose in plants.

Reactions:
* Dolichyl phosphate D-mannose + [Protein]-L-serine <=> Dolichyl phosphate + G13027 (R07620, EC 2.4.1.109). Catalysed by dolichyl-phosphate-mannose-protein mannosyltransferase: Strop_0778.
